Pyruvate fermentation to lactate in Bifidobacterium eulemuris

Class: Fermentation. Proteins placed by automatic annotation (unreviewed entries).

Sub-pathway: (S)-lactate from pyruvate
Step 1 of 1: L-lactate dehydrogenase (EC 1.1.1.27). Genes: ldh (BE0216_11220, A0A261G7H0), ldh (BE0216_00890, A0A261GD07)
  (S)-lactate + NAD(+) = pyruvate + NADH + H(+) [RHEA:23444]
